A KEGG organism pathway
Organism: Antechinus flavipes (yellow-footed antechinus) (Eukaryotes > Animals > Mammals > other Metatheria)
Derived from the reference map by orthology, which does not show that the pathway is active here.

[Interactions and regulation (reference wiring, genes placed by orthology)]
- Key: -> activation, -| inhibition, => induced expression, =| repressed expression, --- binding, -+- dissociation, ..> indirect effect, -/- lost interaction, ... state change.
- ELF2/ELF4/ELF1 => CASP7
- EIF2AK3 -> ATF4
- ATF4 -| XIAP (repression)
- XIAP -| CASP7; TRAF4
- CASP7 -| BTF3L4; LMNB2/LMNB1; EIF5; PARP1
- TRAF4 -> MAP3K5
- MAP3K5 -> MAPK10/MAPK9/MAPK8 (indirect effect)
- MAPK10/MAPK9/MAPK8 -> JUN (phosphorylation)
- JUN => DUSP10
- DUSP10 -| MAPK10/MAPK9/MAPK8
- HTRA2 -| XIAP
- CASP8 -> CASP7
- EGFR -> KRAS group (KRAS, 127537819 [KRAS], 127537860 [KRAS], 127538037 [KRAS], 127538119 [KRAS], 127538128 [KRAS], 127538787 [KRAS], 127538953 [KRAS], 127539191 [KRAS], 127539349 [KRAS], 127539435 [KRAS], 127539441 [KRAS], 127541495 [KRAS], 127564364 [KRAS], 127564665 [KRAS], 127564858 [KRAS], 127564890 [KRAS], 127564892 [KRAS])
- KRAS group -> BRAF
- BRAF -> MAPK1/MAPK3
- the complex of STK3 + SAV1 + LATS2/LATS1 -| XIAP (repression)
- ATM -> TP63
- ATR -> TP63
- TRAF6 -> the complex of TAB2 + MAP3K7
- MAP3K7 -> MAP2K7 (phosphorylation)
- MAP2K7 -> MAPK10/MAPK9/MAPK8 (phosphorylation)

[Genes]
- BTF3L4 (127563322): transcription factor BTF3 homolog 4 [K01527]
- APAF1 (127564838): apoptotic protease-activating factor 1 [K02084]
- BOK (127558348): Bcl-2-related ovarian killer protein [K02561]
- TRAF6 (127542124): LOW QUALITY PROTEIN: TNF receptor-associated factor 6 [K03175; EC 2.3.2.27]
- EIF5 (127549882): translation initiation factor 5 [K03262]
- EGFR (127553324): epidermal growth factor receptor [K04361; EC 2.7.10.1]
- BRAF (127539354): serine/threonine-protein kinase B-raf isoform X1 [K04365; EC 2.7.11.1]
- MAPK1 (127545795): mitogen-activated protein kinase 1 isoform X1 [K04371; EC 2.7.11.24]
- MAPK3 (127556083): mitogen-activated protein kinase 3 [K04371; EC 2.7.11.24]
- ATF4 (127538329): LOW QUALITY PROTEIN: cyclic AMP-dependent transcription factor ATF-4 [K04374]
- CASP7 (127551594): caspase-7 [K04397; EC 3.4.22.60]
- CASP8 (127553228): caspase-8 isoform X1 [K04398; EC 3.4.22.61]
- TAB2 (127562312): TAK1-binding protein 2 [K04404]
- STK3 (127544323): serine/threonine-protein kinase 3 isoform X1 [K04412]
- MAP3K5 (127562250): mitogen-activated protein kinase kinase kinase 5 [K04426; EC 2.7.11.25]
- MAP3K7 (127562007): mitogen-activated protein kinase kinase kinase 7 isoform X1 [K04427; EC 2.7.11.25]
- MAP2K7 (127545314): dual specificity mitogen-activated protein kinase kinase 7 isoform X1 [K04431; EC 2.7.12.2]
- MAPK10 (127542137): mitogen-activated protein kinase 10 isoform X1 [K04440; EC 2.7.11.24]
- MAPK9 (127550306): mitogen-activated protein kinase 9 isoform X1 [K04440; EC 2.7.11.24]
- MAPK8 (127551815): mitogen-activated protein kinase 8 isoform X1 [K04440; EC 2.7.11.24]
- JUN (127563247): transcription factor Jun [K04448]
- XIAP (127543223): E3 ubiquitin-protein ligase XIAP [K04725; EC 2.3.2.27]
- AIFM1 (127542416): apoptosis-inducing factor 1, mitochondrial [K04727; EC 1.-.-.-]
- ATM (127554958): serine-protein kinase ATM [K04728; EC 2.7.11.1]
- MFN2 (127555858): mitofusin-2 [K06030; EC 3.6.5.-]
- ATR (127552991): serine/threonine-protein kinase ATR [K06640; EC 2.7.11.1]
- LMNB2 (127545138): lamin-B2 [K07611]
- LMNB1 (127560193): lamin-B1 isoform X1 [K07611]
- 127537819: GTPase NRas-like [K07827]
- 127537860: GTPase NRas-like [K07827]
- 127538037: ras-like protein [K07827]
- 127538119: ras-like protein [K07827]
- 127538128: LOW QUALITY PROTEIN: ras-like protein [K07827]
- 127538787: ras-like protein [K07827]
- 127538953: ras-like protein [K07827]
- 127539191: ras-like protein [K07827]
- 127539349: GTPase NRas-like [K07827]
- 127539435: ras-like protein [K07827]
- 127539441: ras protein let-60-like [K07827]
- 127541495: ras-like protein [K07827]
- 127564364: ras-like protein [K07827]
- 127564665: ras-like protein [K07827]
- KRAS (127564806): GTPase KRas isoform X1 [K07827]
- 127564858: GTPase KRas-like [K07827]
- 127564890: ras-like protein [K07827]
- 127564892: GTPase NRas-like [K07827]
- RHOT1 (127558969): mitochondrial Rho GTPase 1 [K07870; EC 3.6.5.-]
- HTRA2 (127541189): serine protease HTRA2, mitochondrial [K08669; EC 3.4.21.108]
- 127538855: cytochrome c-like [K08738]
- 127554527: cytochrome c 2-like [K08738]
- 127564362: cytochrome c, somatic [K08738]
- LATS2 (127554755): serine/threonine-protein kinase LATS2 [K08791; EC 2.7.11.1]
- LATS1 (127562318): serine/threonine-protein kinase LATS1 [K08791; EC 2.7.11.1]
- EIF2AK3 (127547478): eukaryotic translation initiation factor 2-alpha kinase 3 [K08860; EC 2.7.11.1]
- ELF2 (127540637): ETS-related transcription factor Elf-2 isoform X1 [K09428]
- ELF4 (127543196): ETS-related transcription factor Elf-4 isoform X1 [K09428]
- ELF1 (127553277): ETS-related transcription factor Elf-1 isoform X1 [K09428]
- TRAF4 (127558912): TNF receptor-associated factor 4 [K09848]
- TP63 (127558329): tumor protein 63 isoform X1 [K10149]
- BIRC6 (127548640): baculoviral IAP repeat-containing protein 6 (apollon) [K10586; EC 2.3.2.23]
- SAV1 (127549750): scaffold protein salvador [K16686]
- DNM1L (127538930): dynamin-1-like protein isoform X1 [K17065; EC 3.6.5.5]
- 127542324: dynamin-1-like protein [K17065; EC 3.6.5.5]
- 127542327: dynamin-1-like protein [K17065; EC 3.6.5.5]
- 127542328: dynamin-1-like protein [K17065; EC 3.6.5.5]
- 127542339: dynamin-1-like protein [K17065; EC 3.6.5.5]
- 127542784: dynamin-1-like protein [K17065; EC 3.6.5.5]
- DUSP10 (127559504): dual specificity protein phosphatase 10 [K20216; EC 3.1.3.16, 3.1.3.48]
- PARP1 (127559548): poly [ADP-ribose] polymerase 1 [K24070; EC 2.4.2.30]

The pathway described above: Apoptosis - fly - Antechinus flavipes (yellow-footed antechinus)
KEGG pathway afz04214
Class: Cellular Processes > Cell growth and death

Apoptosis, or programmed cell death, is a critical factor in homeostasis in all multicellular organisms, playing a crucial role in removing excess unwanted cells without stimulation of an immune response. Caspases are the central components of the apoptotic response. In Drosophila, Dark promotes activation of the initiator caspase Dronc. Drosophila inhibitor of apoptosis protein 1 (DIAP1) inhibits Dronc and the effector caspases Drice and Dcp-1. RHG family proteins such as Rpr, Hid, Grim, Sickle, and Jafrac-2 promote cell death, in part by disrupting DIAP1's ability to inhibit caspase activity. Proapoptotic proteins such as caspases and RHG proteins are regulated through multiple pathways. The Drosophila steroid hormone ecdysone mediates cell death by controling the up-regulation of a number of proapoptotic genes. Cytotoxic stress such as DNA damage can activate P53, which in turn induces the expression of RHG genes. Eiger can initiate cell death through an IAP-sensitive cell death pathway via JNK signaling. Hid, a member of the RHG family, is negatively regulated by the epidermal growth factor (EGF) receptor-dependent survival signaling and positively regulated by the tumor suppressors Hippo, Salvador, and Warts.
